Organism: Caldimonas thermodepolymerans. Proteins placed by automatic annotation (unreviewed entries).

Sub-pathway: CDP-diacylglycerol from sn-glycerol 3-phosphate
Step 3 of 3: phosphatidate cytidylyltransferase (EC 2.7.7.41). Genes: C1702_14455 (A0A2S5T1R4)
  a 1,2-diacyl-sn-glycero-3-phosphate + CTP + H(+) = a CDP-1,2-diacyl-sn-glycerol + diphosphate [RHEA:16229]

Pathway: CDP-diacylglycerol biosynthesis (phospholipid metabolism) in Caldimonas thermodepolymerans.
